Pentose and glucuronate interconversions in Murimonas intestini DSM 26524
Subsystem of AGORA2 Murimonas intestini DSM 26524, a genome-scale metabolic model of Murimonas intestini DSM 26524, version 2.01. It holds 15 reactions and 14 genes.
Reactions are grouped by the subsystem they have in other AGORA2 strains.

1. arabinose-5-phosphate isomerase, EC 5.3.1.13
   D-ribulose 5-phosphate(2-) <=> D-Arabinose 5-phosphate  (cytoplasm)
   Genes: C7383_RS00010

2. L-arabinitol:NADP oxidoreductase, EC 1.1.1.21
   L-arabinitol + NADP+ <=> L-arabinose + H+ + NADPH  (cytoplasm)
   Genes: C7383_RS09535 or C7383_RS09540

3. altronate hydrolase, EC 4.2.1.7
   D-Altronate => 2-Dehydro-3-deoxy-D-gluconate + H2O  (cytoplasm)

4. 2-dehydro-3-deoxygluconokinase, EC 2.7.1.178, 2.7.1.45
   2-Dehydro-3-deoxy-D-gluconate + ATP => 2-Dehydro-3-deoxy-D-gluconate 6-phosphate + ADP + H+  (cytoplasm)
   Genes: C7383_RS08450 or C7383_RS21740

5. glucuronate isomerase (D-glucuronate), EC 5.3.1.12
   D-glucuronate <=> D-Fructuronate  (cytoplasm)
   Genes: C7383_RS23785 or C7383_RS22770

6. Mannonate oxidoreductase, EC 1.1.1.57
   D-Mannonate + NAD+ <=> D-Fructuronate + H+ + NADH  (cytoplasm)
   Genes: C7383_RS24315

7. glucuronate isomerase (D-galacturonate), EC 5.3.1.12
   D-Galacturonate <=> D-Tagaturonate  (cytoplasm)
   Genes: C7383_RS22770 or C7383_RS23785

8. tagaturonate reductase, EC 1.1.1.58
   D-Altronate + NAD+ <=> H+ + NADH + D-Tagaturonate  (cytoplasm)
   Genes: C7383_RS23775

9. Lacaldehyde reductase (R-propane-1,2-diol forming), NADPH, EC 1.1.1.21
   H+ + (R)-lactaldehyde + NADPH <=> (R)-propane-1,2-diol + NADP+  (cytoplasm)
   Genes: C7383_RS05240

10. D-mannonate hydrolyase, EC 4.2.1.8
   D-Mannonate => 2-Dehydro-3-deoxy-D-gluconate + H2O  (cytoplasm)
   Genes: C7383_RS24310

11. L-ribulose-phosphate 4-epimerase, EC 5.1.3.4
   L-Ribulose 5-phosphate <=> D-xylulose 5-phosphate(2-)  (cytoplasm)
   Genes: C7383_RS18865

12. Rhamnulokinase, EC 2.7.1.5
   ATP + L-xylulose <=> ADP + H+ + L-Xylulose 1-phosphate  (cytoplasm)
   Genes: C7383_RS23745

13. xylose isomerase, EC 5.3.1.5
   aldehydo-D-xylose <=> D-xylulose  (cytoplasm)

14. 3-Dehydro-L-gulonate:NAD+ 2-oxidoreductase, EC 1.1.1.130
   3-dehydro-L-gulonate + NADP+ <=> (4R,5S)-4,5,6-trihydroxy-2,3-dioxohexanoate + H+ + NADPH  (cytoplasm)
   Genes: C7383_RS21010

15. 2,3 dioxo-L-gulonate reductase, EC 1.1.1.-
   (4R,5S)-4,5,6-trihydroxy-2,3-dioxohexanoate + H+ + NADH => 3-dehydro-L-gulonate + NAD+  (cytoplasm)
   Genes: C7383_RS21010